Lysine biosynthesis in Sulfurihydrogenibium yellowstonense SS 5
Subsystem of EMBL GEMs Sulfurihydrogenibium yellowstonense SS 5, a genome-scale metabolic model of Sulfurihydrogenibium yellowstonense SS 5. It holds 3 reactions and 2 genes.
The model file names no subsystems; reactions are grouped by the subsystem or pathway that their identifiers have in BiGG, VMH, KEGG or MetaCyc, so a group may be only a fragment of its pathway.

reaction | equation | compartment | EC | gene rule | PMID
L-2,3,4,5-tetrahydrodipicolinate N2-acetyltransferase | Acetyl-CoA + H2O + 2,3,4,5-Tetrahydrodipicolinate -> CoA + N-Acetyl-L-2-amino-6-oxopimelate | cytosol | 2.3.1.89 | WP_007548199.1 | -
E N-acetyl-L,L-diaminopimelate aminotransferase | L-Glutamate + N-Acetyl-L-2-amino-6-oxopimelate <-> 2-Oxoglutarate + N6-Acetyl-LL-2,6-diaminoheptanedioate | cytosol | 2.6.1.- | WP_007547838.1 | -
N-acetyl-L,L-diaminopimelate deacetylase | H2O + N6-Acetyl-LL-2,6-diaminoheptanedioate <-> LL-2,6-Diaminoheptanedioate + Acetate | cytosol | 3.5.1.47 | - | -